L-isoleucine biosynthesis in Desulfosarcina widdelii

Class: Amino-acid biosynthesis. Proteins placed by automatic annotation (unreviewed entries).

Sub-pathway: 2-oxobutanoate from pyruvate
Step 1 of 3: (R)-citramalate synthase (EC 2.3.3.21). Genes: DSCW_14730 (A0A5K7YXH1)
  pyruvate + acetyl-CoA + H2O = (3R)-citramalate + CoA + H(+) [RHEA:19045]

Sub-pathway: L-isoleucine from 2-oxobutanoate
Step 1 of 4: acetolactate synthase (EC 2.2.1.6). Genes: ilvB-2 (DSCW_14700, A0A5K7Z1T0), ilvN (DSCW_14710, A0A5K7Z6H3)
  2 pyruvate + H(+) = (2S)-2-acetolactate + CO2 [RHEA:25249]
Step 3 of 4: dihydroxy-acid dehydratase (EC 4.2.1.9). Genes: ilvD (DSCW_14690, A0A5K7YWC2)
  (2R)-2,3-dihydroxy-3-methylbutanoate = 3-methyl-2-oxobutanoate + H2O [RHEA:24809]
  (2R,3R)-2,3-dihydroxy-3-methylpentanoate = (S)-3-methyl-2-oxopentanoate + H2O [RHEA:27694]
Step 4 of 4: branched-chain-amino-acid transaminase (EC 2.6.1.42). Genes: ilvK (DSCW_42620, A0A5K7Z834)
  L-valine + 2-oxoglutarate = 3-methyl-2-oxobutanoate + L-glutamate [RHEA:24813]
  L-leucine + 2-oxoglutarate = 4-methyl-2-oxopentanoate + L-glutamate [RHEA:18321]
  L-isoleucine + 2-oxoglutarate = (S)-3-methyl-2-oxopentanoate + L-glutamate [RHEA:24801]

Not placed at a step:
Other members. Genes: DSCW_14720 (A0A5K7Z045)
